# RNA processing > pre-mRNA splicing > U2-type-intron-specific major spliceosome > U2 small nuclear ribonucleoprotein particle (snRNP) > U2AF pre-RNA splicing auxiliary factor heterodimer > small subunit U2AF1/U2AF35

Organism: Hordeum vulgare
Source: MapMan bin assignment (PLAZA 5.0)

Genes assigned to this bin (3):
- Horvu_MOREX_1H01G565900
- Horvu_MOREX_5H01G428000
- Horvu_MOREX_3H01G360500

Identifier: 16.2.1.2.11.1
Parent bin: RNA processing > pre-mRNA splicing > U2-type-intron-specific major spliceosome > U2 small nuclear ribonucleoprotein particle (snRNP) > U2AF pre-RNA splicing auxiliary factor heterodimer
